Peptidoglycan biosynthesis in Massilia horti

Class: Cell wall biogenesis. Proteins placed by automatic annotation (unreviewed entries).

Member: D-alanine--D-alanine ligase (EC 6.3.2.4). Genes: ddl (E4O92_19635, A0A4Y9SUF5)
  2 D-alanine + ATP = D-alanyl-D-alanine + ADP + phosphate + H(+) [RHEA:11224]
Member: UDP-N-acetylmuramate dehydrogenase (EC 1.3.1.98). Genes: murB (E4O92_02675, A0A4Y9T571)
  UDP-N-acetyl-alpha-D-muramate + NADP(+) = UDP-N-acetyl-3-O-(1-carboxyvinyl)-alpha-D-glucosamine + NADPH + H(+) [RHEA:12248]
Member: glutamate racemase (EC 5.1.1.3). Genes: murI (E4O92_03370, A0A4Y9T3C0)
  L-glutamate = D-glutamate [RHEA:12813]
Member: UDP-N-acetylmuramoyl-L-alanine--D-glutamate ligase (EC 6.3.2.9). Genes: murD (E4O92_19615, A0A4Y9SRQ3)
  UDP-N-acetyl-alpha-D-muramoyl-L-alanine + D-glutamate + ATP = UDP-N-acetyl-alpha-D-muramoyl-L-alanyl-D-glutamate + ADP + phosphate + H(+) [RHEA:16429]
Member: UDP-N-acetylglucosamine 1-carboxyvinyltransferase (EC 2.5.1.7). Genes: murA (E4O92_21835, A0A4Y9SSU8)
  phosphoenolpyruvate + UDP-N-acetyl-alpha-D-glucosamine = UDP-N-acetyl-3-O-(1-carboxyvinyl)-alpha-D-glucosamine + phosphate [RHEA:18681]
Member: UDP-N-acetylmuramate--L-alanine ligase (EC 6.3.2.8). Genes: murC (E4O92_19630, A0A4Y9SWK3)
  UDP-N-acetyl-alpha-D-muramate + L-alanine + ATP = UDP-N-acetyl-alpha-D-muramoyl-L-alanine + ADP + phosphate + H(+) [RHEA:23372]
Member: UDP-N-acetylmuramoyl-L-alanyl-D-glutamate--2,6-diaminopimelate ligase (EC 6.3.2.13). Genes: murE (E4O92_19600, A0A4Y9SR91)
  UDP-N-acetyl-alpha-D-muramoyl-L-alanyl-D-glutamate + meso-2,6-diaminopimelate + ATP = UDP-N-acetyl-alpha-D-muramoyl-L-alanyl-gamma-D-glutamyl-meso-2,6-diaminopimelate + ADP + phosphate + H(+) [RHEA:23676]
Member: peptidoglycan glycosyltransferase (EC 2.4.99.28). Genes: ftsW (E4O92_19620, A0A4Y9SV76), E4O92_15465 (A0A4Y9SZR4), E4O92_11685 (A0A4Y9T270), E4O92_10845 (A0A4Y9T4X3), E4O92_04590 (A0A4Y9T751), pbpC (E4O92_07450, A0A4Y9T779), mtgA (E4O92_04995, A0A4Y9T8J1)
  [GlcNAc-(1->4)-Mur2Ac(oyl-L-Ala-gamma-D-Glu-L-Lys-D-Ala-D-Ala)](n)-di-trans,octa-cis-undecaprenyl diphosphate + beta-D-GlcNAc-(1->4)-Mur2Ac(oyl-L-Ala-gamma-D-Glu-L-Lys-D-Ala-D-Ala)-di-trans,octa-cis-undecaprenyl diphosphate = [GlcNAc-(1->4)-Mur2Ac(oyl-L-Ala-gamma-D-Glu-L-Lys-D-Ala-D-Ala)](n+1)-di-trans,octa-cis-undecaprenyl diphosphate + di-trans,octa-cis-undecaprenyl diphosphate + H(+) [RHEA:23708]
Member: UDP-N-acetylmuramoyl-tripeptide--D-alanyl-D-alanine ligase (EC 6.3.2.10). Genes: murF (E4O92_19605, A0A4Y9SQR1)
  D-alanyl-D-alanine + UDP-N-acetyl-alpha-D-muramoyl-L-alanyl-gamma-D-glutamyl-meso-2,6-diaminopimelate + ATP = UDP-N-acetyl-alpha-D-muramoyl-L-alanyl-gamma-D-glutamyl-meso-2,6-diaminopimeloyl-D-alanyl-D-alanine + ADP + phosphate + H(+) [RHEA:28374]
Member: phospho-N-acetylmuramoyl-pentapeptide-transferase (EC 2.7.8.13). Genes: mraY (E4O92_19610, A0A4Y9SWT6)
  UDP-N-acetyl-alpha-D-muramoyl-L-alanyl-gamma-D-glutamyl-meso-2,6-diaminopimeloyl-D-alanyl-D-alanine + di-trans,octa-cis-undecaprenyl phosphate = di-trans,octa-cis-undecaprenyl diphospho-N-acetyl-alpha-D-muramoyl-L-alanyl-D-glutamyl-meso-2,6-diaminopimeloyl-D-alanyl-D-alanine + UMP [RHEA:28386]
Member: undecaprenyldiphospho-muramoylpentapeptide beta-N-acetylglucosaminyltransferase (EC 2.4.1.227). Genes: murG (E4O92_19625, A0A4Y9SRL4)
  di-trans,octa-cis-undecaprenyl diphospho-N-acetyl-alpha-D-muramoyl-L-alanyl-D-glutamyl-meso-2,6-diaminopimeloyl-D-alanyl-D-alanine + UDP-N-acetyl-alpha-D-glucosamine = di-trans,octa-cis-undecaprenyl diphospho-[N-acetyl-alpha-D-glucosaminyl-(1->4)]-N-acetyl-alpha-D-muramoyl-L-alanyl-D-glutamyl-meso-2,6-diaminopimeloyl-D-alanyl-D-alanine + UDP + H(+) [RHEA:31227]
Other members. Genes: murJ (E4O92_21485, A0A4Y9SNV3), ftsI (E4O92_19595, A0A4Y9SR15), E4O92_14670 (A0A4Y9SXH5), amj (E4O92_10690, A0A4Y9SZL9), E4O92_01095 (A0A4Y9T5Y5), E4O92_01585 (A0A4Y9TAF9)
